Organism: Nilaparvata lugens. Proteins placed by automatic annotation (unreviewed entries).

Member: tRNA carboxymethyluridine synthase (EC 2.3.1.311). Genes: Elp3 (K7WT85)
  uridine(34) in tRNA + acetyl-CoA + S-adenosyl-L-methionine + H2O = 5-(carboxymethyl)uridine(34) in tRNA + 5'-deoxyadenosine + L-methionine + CoA + 2 H(+) [RHEA:61020]

Pathway: 5-methoxycarbonylmethyl-2-thiouridine-tRNA biosynthesis (trna modification) in Nilaparvata lugens.
